L-alanine degradation via transaminase pathway in Pterulicium gracile

Class: Amino-acid degradation. Proteins placed by automatic annotation (unreviewed entries).

Other members. Genes: BDV98DRAFT_658733 (A0A5C3Q4W2)
